# Porphyrin metabolism - Hemitrygon akajei (red stingray)
KEGG pathway haka00860
Organism: Hemitrygon akajei (red stingray) (Eukaryotes > Animals > other Vertebrates > Cartilaginous fishes)
Genes are placed on KEGG's reference pathway by orthology. The organism may not use every step.
Class: Metabolism > Metabolism of cofactors and vitamins

[Heme biosynthesis, animals and fungi, glycine => heme (module M00868, complete in this genome)]
(1) Glycine => 5-Aminolevulinate. Succinyl-CoA + Glycine <=> 5-Aminolevulinate + CoA + CO2 (R00830, EC 2.3.1.37). Catalysed by 5-aminolevulinate synthase: 140715975, alas1 (140741749).
(2) 5-Aminolevulinate => Porphobilinogen. 2 5-Aminolevulinate <=> Porphobilinogen + 2 H2O (R00036, EC 4.2.1.24). Catalysed by porphobilinogen synthase: alad (140730992).
(3) Porphobilinogen => Hydroxymethylbilane. 4 Porphobilinogen + H2O <=> Hydroxymethylbilane + 4 Ammonia (R00084, EC 2.5.1.61). Catalysed by hydroxymethylbilane synthase: hmbsb (140716858).
(4) Hydroxymethylbilane => Uroporphyrinogen III. Hydroxymethylbilane <=> Uroporphyrinogen III + H2O (R03165, EC 4.2.1.75). Catalysed by uroporphyrinogen-III synthase: uros (140715428).
(5) Uroporphyrinogen III => Coproporphyrinogen III. Uroporphyrinogen III <=> Coproporphyrinogen III + 4 CO2 (R03197, EC 4.1.1.37). Catalysed by uroporphyrinogen decarboxylase: urod (140736890).
(6) Coproporphyrinogen III => Protoporphyrinogen IX. Coproporphyrinogen III + Oxygen <=> Protoporphyrinogen IX + 2 CO2 + 2 H2O (R03220, EC 1.3.3.3). Catalysed by coproporphyrinogen III oxidase: cpox (140727574).
(7) Protoporphyrinogen IX => Protoporphyrin. Protoporphyrinogen IX + 3 Oxygen <=> Protoporphyrin + 3 Hydrogen peroxide (R03222, EC 1.3.3.4). Catalysed by protoporphyrinogen/coproporphyrinogen III oxidase: ppox (140717418).
(8) Protoporphyrin => Heme. Protoporphyrin + Fe2+ <=> Heme + 2 H+ (R00310, EC 4.98.1.1). Catalysed by protoporphyrin/coproporphyrin ferrochelatase: fech (140737640).

[Heme biosynthesis, bacteria, glutamyl-tRNA => coproporphyrin III => heme (module M00926, partly present)]
(1) L-Glutamyl-tRNA(Glu) => (S)-4-Amino-5-oxopentanoate. Reaction R04109. No gene is listed for this step.
(2) (S)-4-Amino-5-oxopentanoate => 5-Aminolevulinate. Reaction R02272. No gene is listed for this step.
(3) 5-Aminolevulinate => Porphobilinogen. Reaction R00036 (alad), as in step 2 of module M00868.
(4) Porphobilinogen => Hydroxymethylbilane. Reaction R00084 (hmbsb), as in step 3 of module M00868.
(5) Hydroxymethylbilane => Uroporphyrinogen III. Reaction R03165 (uros), as in step 4 of module M00868.
(6) Uroporphyrinogen III => Coproporphyrinogen III. Reaction R03197 (urod), as in step 5 of module M00868.
(7) Coproporphyrinogen III => Coproporphyrin III. Coproporphyrinogen III + 3 Oxygen <=> Coproporphyrin III + 3 Hydrogen peroxide (R04178, EC 1.3.3.15). Catalysed by protoporphyrinogen/coproporphyrinogen III oxidase: ppox.
(8) Coproporphyrin III => Fe-coproporphyrin III. Fe-coproporphyrin III + 2 H+ <=> Coproporphyrin III + Fe2+ (R11329, EC 4.99.1.9). Catalysed by protoporphyrin/coproporphyrin ferrochelatase: fech.
(9) Fe-coproporphyrin III => Heme. Reaction R11522. No gene is listed for this step.

[Further reactions]
* L-Glutamate => L-Glutamyl-tRNA(Glu). tRNA(Glu) + L-Glutamate + ATP <=> L-Glutamyl-tRNA(Glu) + Diphosphate + AMP (R05578, EC 6.1.1.17). Catalysed by glutamyl-tRNA synthetase: ears2 (140735633); bifunctional glutamyl/prolyl-tRNA synthetase: eprs1 (140730422).
* Cob(II)yrinate a,c diamide => Adenosyl cobyrinate a,c diamide. 2 ATP + 2 Cob(II)yrinate a,c diamide + [Reduced NADPH---hemoprotein reductase] <=> 2 Triphosphate + 2 Adenosyl cobyrinate a,c diamide + [Oxidized NADPH---hemoprotein reductase] (R12184, EC 2.5.1.17). Catalysed by cob(I)alamin adenosyltransferase: mmab (140738506).
* Cob(I)yrinate a,c diamide => Adenosyl cobyrinate a,c diamide. Cob(I)yrinate a,c diamide + ATP <=> Adenosyl cobyrinate a,c diamide + Triphosphate (R05220, EC 2.5.1.17). Catalysed by cob(I)alamin adenosyltransferase: mmab.
* Uroporphyrinogen I => Coproporphyrinogen I. Uroporphyrinogen I <=> Coproporphyrinogen I + 4 CO2 (R04972, EC 4.1.1.37). Catalysed by uroporphyrinogen decarboxylase: urod.
* Heme <=> Biliverdin + Fe2+. Heme + 3 [Reduced NADPH---hemoprotein reductase] + 3 Oxygen <=> Biliverdin + CO + Fe2+ + 3 [Oxidized NADPH---hemoprotein reductase] + 3 H2O (R00311, EC 1.14.14.18). Catalysed by heme oxygenase 1: hmox1a (140719306).
* Fe2+ => Fe3+. Oxygen + 4 Fe2+ + 4 H+ <=> 4 Fe3+ + 2 H2O (R00078, EC 1.16.3.1). Catalysed by ceruloplasmin: cp (140725724); hephaestin: 140726661; frataxin: fxn (140729105).
* Biliverdin => Bilirubin. Bilirubin + NAD+ <=> Biliverdin + NADH + H+ (R02391, EC 1.3.1.24). Catalysed by biliverdin reductase: blvra (140732161).
* Bilirubin beta-diglucuronide => D-Urobilinogen. Bilirubin beta-diglucuronide + 2 H2O + 3 Reduced acceptor <=> D-Urobilinogen + 2 D-Glucuronate + 3 Acceptor (R04979, EC 3.2.1.31). Catalysed by beta-glucuronidase: gusb (140731768).
* Biliverdin => Bilirubin. Bilirubin + NADP+ <=> Biliverdin + NADPH + H+ (R02393, EC 1.3.1.24). Catalysed by biliverdin reductase: blvra.
* Heme => Cytochrome c. Cytochrome c <=> Apocytochrome c + Heme (R02480, EC 4.4.1.17). Catalysed by cytochrome c heme-lyase: 140736802.
* Heme => Heme O. Heme + H2O + trans,trans-Farnesyl diphosphate <=> Heme O + Diphosphate (R07411, EC 2.5.1.141). Catalysed by heme o synthase: cox10 (140714592).
* Heme O => Heme A. Heme O + H2O + 2 Acceptor <=> Heme A + 2 Reduced acceptor (R07412, EC 1.17.99.9). Catalysed by heme a synthase: cox15 (140715168).
* Cob(I)alamin => Cobamide coenzyme. ATP + Cob(I)alamin <=> Triphosphate + Cobamide coenzyme (R01492, EC 2.5.1.17). Catalysed by cob(I)alamin adenosyltransferase: mmab.
* Cobinamide => Adenosyl cobinamide. ATP + Cobinamide <=> Triphosphate + Adenosyl cobinamide (R07268, EC 2.5.1.17). Catalysed by cob(I)alamin adenosyltransferase: mmab.

[Modules complete in this genome]
* Heme biosynthesis, animals and fungi, glycine => heme (M00868)
